EMBL GEMs Flavobacterium cauense R2A 7: 4 hydroxyphenylacetate catabolism
Organism: Flavobacterium cauense R2A 7
6 reactions and 1 gene.
The model file names no subsystems; reactions are grouped by the subsystem or pathway that their identifiers have in BiGG, VMH, KEGG or MetaCyc, so a group may be only a fragment of its pathway.

1. 4 hydroxyphenylacetate 3 monooxygenase FADH2, EC 1.14.14.9
   Flavin adenine dinucleotide reduced + O2 + 4-Hydroxyphenylacetate => Flavin adenine dinucleotide oxidized + H2O + 3-4-Dihydroxyphenylacetate  (cytosol)

2. 3 4 dihydroxyphenylacetate 2 3 dioxygenase, EC 1.13.11.15
   O2 + 3-4-Dihydroxyphenylacetate => H+ + 2-Hydroxy-5-carboxymethylmuconate-Semialdehyde  (cytosol)

3. 4 carboxy 2 hydroxymuconate 6 semialdehyde dehydrogenase, EC 1.2.1.60
   H2O + Nicotinamide adenine dinucleotide + 2-Hydroxy-5-carboxymethylmuconate-Semialdehyde => 2 H+ + Nicotinamide adenine dinucleotide - reduced + 5-Carboxymethyl-2-hydroxymuconate  (cytosol)

4. 5 carboxy 2 oxohept 3 enedioate decarboxylation
   H+ + 5-Carboxy-2-oxohept-3-enedioate => CO2 + 2-Hydroxyhepta-2-4-dienedioate  (cytosol)
   Genes: WP_023571300.1

5. 2hh24dd hydratase
   H2O + 2-Hydroxyhepta-2-4-dienedioate => 4-Hydroxy-2-ketopimelate  (cytosol)

6. 4h2kpi Lyase, EC 4.1.2.52
   4-Hydroxy-2-ketopimelate => Pyruvate + Succinic semialdehyde  (cytosol)